Cell division > meiotic recombination > DNA strand exchange > HOP2-MND1 presynaptic filament stabilization complex > component HOP2
Physcomitrium patens, MapMan bin assignment (MapMan store resource 542)

Identifier: 13.3.4.5.2
Parent bin: Cell division > meiotic recombination > DNA strand exchange > HOP2-MND1 presynaptic filament stabilization complex

Genes assigned to this bin (1):
- pp3c23_21510v3.1
